Glycolysis in Tsukamurella paurometabola DSM 20162

Genome GCF_000092225.1 (Actinomycetota); 11 of 18 orthologous groups present.

- Pgi, Glucose-6-phosphate isomerase (COG0166; EC 5.3.1.9): TPAU_RS16675 (WP_041944478.1, 552 aa)
  alpha-D-glucose 6-phosphate = beta-D-fructose 6-phosphate
- PfkA, 6-phosphofructokinase, ATP- or PPi-dependent (COG0205; EC 2.7.1.11;EC 2.7.1.90): TPAU_RS14380 (WP_041945106.1, 343 aa)
  beta-D-fructose 6-phosphate + ATP = beta-D-fructose 1,6-bisphosphate + ADP + H(+); beta-D-fructose 6-phosphate + diphosphate = beta-D-fructose 1,6-bisphosphate + phosphate + H(+)
- RbsK, 6-phosphofructokinase, ribokinase family (COG0524; EC 2.7.1.11): TPAU_RS02585 (WP_013125208.1, 316 aa), TPAU_RS06855 (WP_013126031.1, 321 aa), TPAU_RS07680 (WP_013126186.1, 329 aa), TPAU_RS07820 (WP_013126211.1, 286 aa), TPAU_RS15055 (WP_013127615.1, 343 aa), TPAU_RS17780 (WP_049825896.1, 279 aa)
  beta-D-fructose 6-phosphate + ATP = beta-D-fructose 1,6-bisphosphate + ADP + H(+)
- Fba, Fructose bisphosphate aldolase, class II (COG0191; EC 4.1.2.13): TPAU_RS02515 (WP_013125194.1, 342 aa)
  beta-D-fructose 1,6-bisphosphate = D-glyceraldehyde 3-phosphate + dihydroxyacetone phosphate
- FbaB, Fructose bisphosphate aldolase, class IA (COG1830; EC 4.1.2.13): TPAU_RS06860 (WP_013126032.1, 316 aa)
  beta-D-fructose 1,6-bisphosphate = D-glyceraldehyde 3-phosphate + dihydroxyacetone phosphate
- TpiA, Triosephosphate isomerase (COG0149; EC 5.3.1.1): TPAU_RS12695 (WP_013127160.1, 260 aa)
  D-glyceraldehyde 3-phosphate = dihydroxyacetone phosphate
- GapA, Glyceraldehyde-3-phosphate dehydrogenase (COG0057; EC 1.2.1.12): TPAU_RS12705 (WP_013127162.1, 338 aa)
  D-glyceraldehyde 3-phosphate + phosphate + NAD(+) = (2R)-3-phospho-glyceroyl phosphate + NADH + H(+)
- Pgk, 3-phosphoglycerate kinase (COG0126; EC 2.7.2.3): TPAU_RS12700 (WP_013127161.1, 412 aa)
  (2R)-3-phosphoglycerate + ATP = (2R)-3-phospho-glyceroyl phosphate + ADP
- GpmA, Phosphoglycerate mutase, BPG-dependent (COG0588; EC 5.4.2.11): TPAU_RS03200 (WP_013125330.1, 248 aa)
  (2R)-2-phosphoglycerate = (2R)-3-phosphoglycerate
- Eno, Enolase (COG0148; EC 4.2.1.11): TPAU_RS15830 (WP_013127759.1, 428 aa)
  (2R)-2-phosphoglycerate = phosphoenolpyruvate + H2O
- PykF, Pyruvate kinase (COG0469; EC 2.7.1.40): TPAU_RS12460 (WP_041944412.1, 473 aa)
  pyruvate + ATP = phosphoenolpyruvate + ADP + H(+)
Not found in this genome: Glk (COG0837), Hxk (COG5026), OxdD (COG2140), Pfk2 (COG4809), Fba1 (COG3588), GpmI (COG0696), ApgM (COG3635)
